A KEGG organism pathway
Organism: Pseudarthrobacter sulfonivorans (Prokaryotes > Bacteria > Actinomycetota > Pseudarthrobacter)
The steps and any description are KEGG's general ones. This genome's genes are matched to them by orthology.

[Reaction sequence 1]
(1) UDP => dUDP. dUDP + Thioredoxin disulfide + H2O <=> Thioredoxin + UDP (R02018, EC 1.17.4.1). Catalysed by ribonucleoside-diphosphate reductase alpha chain: AU252_20240; ribonucleoside-diphosphate reductase beta chain: AU252_20245.
(2) dUDP <=> dUTP. ATP + dUDP <=> ADP + dUTP (R02331, EC 2.7.4.6). Catalysed by nucleoside-diphosphate kinase: AU252_20005.
(3) dUTP => dUMP. dUTP + H2O <=> dUMP + Diphosphate (R02100, EC 3.6.1.23). Catalysed by dUTP diphosphatase: AU252_02230.
(4) dUMP => dTMP. dUMP + 5,10-Methylenetetrahydrofolate <=> Dihydrofolate + dTMP (R02101, EC 2.1.1.45). Catalysed by thymidylate synthase: AU252_16615.
(5) dTMP => dTDP. ATP + dTMP <=> ADP + dTDP (R02094, EC 2.7.4.9). Catalysed by dTMP kinase: AU252_06620, AU252_12335.
(6) dTDP <=> dTTP. ATP + dTDP <=> ADP + dTTP (R02093, EC 2.7.4.6). Catalysed by nucleoside-diphosphate kinase: AU252_20005.

[Reaction sequence 2]
(1) UMP <=> UDP. ATP + UMP <=> ADP + UDP (R00158, EC 2.7.4.22). Catalysed by uridylate kinase: pyrH (AU252_03510).
(2) UDP <=> UTP. ATP + UDP <=> ADP + UTP (R00156, EC 2.7.4.6). Catalysed by nucleoside-diphosphate kinase: AU252_20005.
(3) UTP => CTP. ATP + UTP + Ammonia <=> ADP + Orthophosphate + CTP (R00571, EC 6.3.4.2). Catalysed by CTP synthase: AU252_02785. Alternatively: ATP + UTP + L-Glutamine + H2O <=> ADP + Orthophosphate + CTP + L-Glutamate (R00573, EC 6.3.4.2). Catalysed by CTP synthase: AU252_02785.
(4) CTP <=> CDP. ATP + CDP <=> ADP + CTP (R00570, EC 2.7.4.6). Catalysed by nucleoside-diphosphate kinase: AU252_20005.

[Reaction sequence 3]
(1) ADP => dADP. dADP + Thioredoxin disulfide + H2O <=> Thioredoxin + ADP (R02017, EC 1.17.4.1). Catalysed by ribonucleoside-diphosphate reductase alpha chain: AU252_20240; ribonucleoside-diphosphate reductase beta chain: AU252_20245.
(2) dADP => dATP. ATP + dADP <=> ADP + dATP (R01137, EC 2.7.4.6). Catalysed by nucleoside-diphosphate kinase: AU252_20005.
(3) New starting compound: GDP => dGDP. dGDP + Thioredoxin disulfide + H2O <=> GDP + Thioredoxin (R02019, EC 1.17.4.1). Catalysed by ribonucleoside-diphosphate reductase alpha chain: AU252_20240; ribonucleoside-diphosphate reductase beta chain: AU252_20245.
(4) dGDP => dGTP. ATP + dGDP <=> ADP + dGTP (R01857, EC 2.7.4.6). Catalysed by nucleoside-diphosphate kinase: AU252_20005.
(5) New starting compound: CDP => dCDP. dCDP + Thioredoxin disulfide + H2O <=> Thioredoxin + CDP (R02024, EC 1.17.4.1). Catalysed by ribonucleoside-diphosphate reductase alpha chain: AU252_20240; ribonucleoside-diphosphate reductase beta chain: AU252_20245.
(6) dCDP <=> dCTP. ATP + dCDP <=> ADP + dCTP (R02326, EC 2.7.4.6). Catalysed by nucleoside-diphosphate kinase: AU252_20005.
(7) New starting compound: UDP => dUDP. Reaction R02018 (AU252_20240, AU252_20245), as in step 1 of reaction sequence 1.
(8) dUDP <=> dUTP. Reaction R02331 (AU252_20005), as in step 2 of reaction sequence 1.

[Reaction sequence 4]
(1) L-Glutamine => Carbamoyl phosphate. 2 ATP + L-Glutamine + HCO3- + H2O <=> 2 ADP + Orthophosphate + L-Glutamate + Carbamoyl phosphate (R00575, EC 6.3.5.5). Catalysed by carbamoyl-phosphate synthase large subunit: carB (AU252_21020); carbamoyl-phosphate synthase small subunit: AU252_21015.
(2) Carbamoyl phosphate => N-Carbamoyl-L-aspartate. Carbamoyl phosphate + L-Aspartate <=> Orthophosphate + N-Carbamoyl-L-aspartate (R01397, EC 2.1.3.2). Catalysed by aspartate carbamoyltransferase catalytic subunit: AU252_21000.
(3) N-Carbamoyl-L-aspartate <=> (S)-Dihydroorotate. (S)-Dihydroorotate + H2O <=> N-Carbamoyl-L-aspartate (R01993, EC 3.5.2.3). Catalysed by dihydroorotase: AU252_21005.
(4) (S)-Dihydroorotate <=> Orotate. (S)-Dihydroorotate + Quinone <=> Orotate + Hydroquinone (R01868, EC 1.3.5.2). Catalysed by dihydroorotate dehydrogenase: AU252_21355.
(5) Orotate + 5-Phospho-alpha-D-ribose 1-diphosphate <=> Orotidine 5'-phosphate. Orotidine 5'-phosphate + Diphosphate <=> Orotate + 5-Phospho-alpha-D-ribose 1-diphosphate (R01870, EC 2.4.2.10). Catalysed by orotate phosphoribosyltransferase: AU252_07625.
(6) Orotidine 5'-phosphate => UMP. Orotidine 5'-phosphate <=> UMP + CO2 (R00965, EC 4.1.1.23). Catalysed by orotidine-5'-phosphate decarboxylase: AU252_21025.

[Further reactions]
* 3-Ureidopropionate => beta-Alanine. 3-Ureidopropionate + H2O <=> beta-Alanine + CO2 + Ammonia (R00905, EC 3.5.1.6). Catalysed by beta-ureidopropionase / N-carbamoyl-L-amino-acid hydrolase: AU252_22305, AU252_12410, AU252_09235.
* (R)-3-Ureidoisobutyrate => (R)-3-Amino-2-methylpropanoate. (R)-3-Ureidoisobutyrate + H2O <=> (R)-3-Amino-2-methylpropanoate + CO2 + Ammonia (R04666, EC 3.5.1.6). Catalysed by beta-ureidopropionase / N-carbamoyl-L-amino-acid hydrolase: AU252_22305, AU252_12410, AU252_09235.
* 3-Oxopropanoate => 3-Hydroxypropanoate. 3-Hydroxypropanoate + NADP+ <=> 3-Oxopropanoate + NADPH + H+ (R09289, EC 1.1.1.-). Catalysed by 3-hydroxypropanoate dehydrogenase: AU252_09075.
* Uracil => UMP. UMP + Diphosphate <=> Uracil + 5-Phospho-alpha-D-ribose 1-diphosphate (R00966, EC 2.4.2.9). Catalysed by uracil phosphoribosyltransferase: AU252_06870; pyrimidine operon attenuation protein / uracil phosphoribosyltransferase: AU252_20995.
* UMP => Uridine. UMP + H2O <=> Uridine + Orthophosphate (R00963, EC 3.1.3.5). Catalysed by 5'-nucleotidase: AU252_06715; 5'-nucleotidase: AU252_07615.
* Uridine => Uracil. Uridine + H2O <=> Uracil + D-Ribose (R01080, EC 3.2.2.3). Catalysed by inosine/uridine nucleosidase: rihB (AU252_09535).
* dUMP => dUDP. ATP + dUMP <=> ADP + dUDP (R02098, EC 2.7.4.9). Catalysed by dTMP kinase: AU252_06620, AU252_12335.
* dUMP => Deoxyuridine. dUMP + H2O <=> Deoxyuridine + Orthophosphate (R02102, EC 3.1.3.5). Catalysed by 5'-nucleotidase: AU252_06715; 5'-nucleotidase: AU252_07615.
* Deoxyuridine => dUMP. ATP + Deoxyuridine <=> ADP + dUMP (R02099, EC 2.7.1.21). Catalysed by thymidine kinase: AU252_10815.
* Deoxyuridine <=> Uracil. Deoxyuridine + Orthophosphate <=> Uracil + 2-Deoxy-D-ribose 1-phosphate (R02484, EC 2.4.2.4). Catalysed by thymidine phosphorylase: AU252_04410.
* dTMP => Thymidine. dTMP + H2O <=> Thymidine + Orthophosphate (R01569, EC 3.1.3.5). Catalysed by 5'-nucleotidase: AU252_06715; 5'-nucleotidase: AU252_07615.
* Thymidine => dTMP. ATP + Thymidine <=> ADP + dTMP (R01567, EC 2.7.1.21). Catalysed by thymidine kinase: AU252_10815.
* Thymidine <=> Thymine + 2-Deoxy-D-ribose 1-phosphate. Thymidine + Orthophosphate <=> Thymine + 2-Deoxy-D-ribose 1-phosphate (R01570, EC 2.4.2.4). Catalysed by thymidine phosphorylase: AU252_04410.
* dTTP => dTMP. dTTP + H2O <=> dTMP + Diphosphate (R11323, EC 3.6.1.-). Catalysed by nucleoside triphosphate pyrophosphatase: AU252_03870.
* UTP => UMP. UTP + H2O <=> UMP + Diphosphate (R00662, EC 3.6.1.-). Catalysed by nucleoside triphosphate pyrophosphatase: AU252_03870.
* CTP => CMP. CTP + H2O <=> CMP + Diphosphate (R00515, EC 3.6.1.-). Catalysed by nucleoside triphosphate pyrophosphatase: AU252_03870.
* CMP => Cytidine. CMP + H2O <=> Cytidine + Orthophosphate (R00511, EC 3.1.3.5). Catalysed by 5'-nucleotidase: AU252_06715; 5'-nucleotidase: AU252_07615.
* CMP <=> CDP. ATP + CMP <=> ADP + CDP (R00512, EC 2.7.4.25). Catalysed by CMP/dCMP kinase: AU252_02690.
* dCMP => Deoxycytidine. dCMP + H2O <=> Deoxycytidine + Orthophosphate (R01664, EC 3.1.3.5). Catalysed by 5'-nucleotidase: AU252_06715; 5'-nucleotidase: AU252_07615.
* dCMP <=> dCDP. ATP + dCMP <=> ADP + dCDP (R01665, EC 2.7.4.25). Catalysed by CMP/dCMP kinase: AU252_02690.
* 2'-Deoxy-5-hydroxymethylcytidine-5'-diphosphate => 2'-Deoxy-5-hydroxymethylcytidine-5'-triphosphate. 2'-Deoxy-5-hydroxymethylcytidine-5'-diphosphate + ATP <=> 2'-Deoxy-5-hydroxymethylcytidine-5'-triphosphate + ADP (R00139, EC 2.7.4.6). Catalysed by nucleoside-diphosphate kinase: AU252_20005.
* Deoxycytidine => Deoxyuridine. Deoxycytidine + H2O <=> Deoxyuridine + Ammonia (R02485, EC 3.5.4.5). Catalysed by cytidine deaminase: AU252_04415.
* dCTP => dUTP. dCTP + H2O <=> dUTP + Ammonia (R02325, EC 3.5.4.13). Catalysed by dCTP deaminase: AU252_11650.
* Cytidine => Uridine. Cytidine + H2O <=> Uridine + Ammonia (R01878, EC 3.5.4.5). Catalysed by cytidine deaminase: AU252_04415.

This pathway is Pyrimidine metabolism - Pseudarthrobacter sulfonivorans.
KEGG pathway psul00240
Class: Metabolism > Nucleotide metabolism

[Modules complete in this genome]
* Pyrimidine ribonucleotide biosynthesis, UMP => UDP/UTP,CDP/CTP (M00052)
* Deoxyribonucleotide biosynthesis, ADP/GDP/CDP/UDP => dATP/dGTP/dCTP/dUTP (M00053)
* Pyrimidine deoxyribonucleotide biosynthesis, UDP => dTTP (M00938)
